Organism: Strongyloides ratti. Proteins placed by automatic annotation (unreviewed entries).

Sub-pathway: (R)-mevalonate from acetyl-CoA
Step 2 of 3: hydroxymethylglutaryl-CoA synthase (EC 2.3.3.10). Genes: SRAE_2000501500 (A0A090N0B2)
  acetoacetyl-CoA + acetyl-CoA + H2O = (3S)-3-hydroxy-3-methylglutaryl-CoA + CoA + H(+) [RHEA:10188]
Step 3 of 3: hydroxymethylglutaryl-CoA reductase (NADPH) (EC 1.1.1.34). Genes: SRAE_1000005800 (A0A090L106)
  (R)-mevalonate + 2 NADP(+) + CoA = (3S)-3-hydroxy-3-methylglutaryl-CoA + 2 NADPH + 2 H(+) [RHEA:15989]

Pathway: (R)-mevalonate biosynthesis (metabolic intermediate biosynthesis) in Strongyloides ratti.
